Thiamine metabolism - Streptococcus mutans NN2025 (serotype c)
KEGG pathway smc00730
Organism: Streptococcus mutans NN2025 (serotype c) (Prokaryotes > Bacteria > Bacilli > Streptococcus)
Derived from the reference map by orthology, which does not show that the pathway is active here.
Class: Metabolism > Metabolism of cofactors and vitamins

## Reactions
- Adenylyl-[sulfur-carrier protein] => Thiocarboxy-[sulfur-carrier protein]. [Enzyme]-S-sulfanylcysteine + Adenylyl-[sulfur-carrier protein] + Reduced acceptor <=> AMP + Thiocarboxy-[sulfur-carrier protein] + [Enzyme]-cysteine + Acceptor (R07461, EC 2.8.1.4). Catalysed by tRNA uracil 4-sulfurtransferase: thiI (SmuNN2025_1172).
- Thiamin monophosphate => Thiamine. Thiamin monophosphate + H2O <=> Thiamine + Orthophosphate (R02135, EC 3.1.3.100). Catalysed by ribosome biogenesis GTPase / thiamine phosphate phosphatase: SmuNN2025_1599.
- Thiamine => Thiamin diphosphate. ATP + Thiamine <=> AMP + Thiamin diphosphate (R00619, EC 2.7.6.2). Catalysed by thiamine pyrophosphokinase: SmuNN2025_1597.
- Thiamin diphosphate => Thiamin monophosphate. Thiamin diphosphate + H2O <=> Thiamin monophosphate + Orthophosphate (R00615, EC 3.6.1.-). Catalysed by ribosome biogenesis GTPase / thiamine phosphate phosphatase: SmuNN2025_1599.
- Thiamin diphosphate => Thiamin triphosphate. Thiamin diphosphate + ADP <=> Thiamin triphosphate + AMP (R11319, EC 2.7.4.3). Catalysed by adenylate kinase: adk (SmuNN2025_1742).
- [Enzyme]-cysteine + L-Cysteine => [Enzyme]-S-sulfanylcysteine. [Enzyme]-cysteine + L-Cysteine <=> [Enzyme]-S-sulfanylcysteine + L-Alanine (R07460, EC 2.8.1.7). Catalysed by cysteine desulfurase: SmuNN2025_0984, SmuNN2025_1173.
